Homocysteine biosynthesis

Organism: Lupinus angustifolius
Source: Plant Reactome R-LAN-1119450; GO: obsolete homocysteine biosynthetic process (GO:0071268)

Inferred computationally, by protein orthology, from the curated rice pathway; names of forms and residue numbers follow that pathway's proteins.

Part of: Amino acid biosynthesis

Steps:

Step 1. Homoserine O-acetyltransferase
Equation: homoserine + Ac-CoA => O-acetyl-L-homoserine + CoA-SH
Takes place in: cytosol
Catalysed by: Homologues of hydrolase (LOC_OS02G47780.1), homoserine O-acetyltransferase activity (EC 2.3.1.31)
Where:
  homoserine = L-homoserine
  Ac-CoA = acetyl-CoA(4-)
  CoA-SH = coenzyme A(4-)
  Homologues of hydrolase (LOC_OS02G47780.1) = any of LOC109331365, LOC109331364, LOC109332246

Genes (3): LOC109331364, LOC109331365, LOC109332246